# Protein modification > phosphorylation > CMGC protein kinase superfamily

Organism: Physcomitrium patens
Source: MapMan bin assignment (PLAZA 5.0)

Protein modification > phosphorylation > CMGC protein kinase superfamily > CDK protein kinase families (20):
- LOC112274494 (cyclin-dependent kinase C-2)
- LOC112286659 (putative serine/threonine-protein kinase At1g54610)
- LOC112280217 (cell division control protein 2 homolog)
- LOC112272823 (cyclin-dependent kinase E-1)
- LOC112278283 (cyclin-dependent kinase B1-1)
- LOC112295333 (cyclin-dependent kinase C-2)
- LOC112293788 (cyclin-dependent kinase B1-1)
- LOC112294932 (cyclin-dependent kinase D-2)
- LOC112276656 (uncharacterized LOC112276656)
- LOC112280581 (cyclin-dependent kinase B1-1)
- LOC112288882 (cyclin-dependent kinase B1-1)
- LOC112274834 (cyclin-dependent kinase E-1)
- LOC112291066 (cyclin-dependent kinase B1-1)
- LOC112286690 (putative serine/threonine-protein kinase At1g54610)
- LOC112290062 (cyclin-dependent kinase D-2)
- LOC112275127 (cyclin-dependent kinase C-2)
- LOC112288422 (uncharacterized LOC112288422)
- LOC112279207 (cell division control protein 2 homolog A)
- LOC112290977 (cyclin-dependent kinase D-1)
- Pp3c15_22150

Protein modification > phosphorylation > CMGC protein kinase superfamily > protein kinase (CLK/LAMMER) (3):
LOC112274950, LOC112273982, LOC112295449

Protein modification > phosphorylation > CMGC protein kinase superfamily > protein kinase (DYRK) (14):
- LOC112273120 (dual specificity protein kinase YAK1 homolog)
- LOC112274280 (dual specificity protein kinase YAK1 homolog)
- LOC112279891 (uncharacterized LOC112279891)
- LOC112280431 (uncharacterized LOC112280431)
- LOC112286330 (uncharacterized LOC112286330)
- LOC112288073 (uncharacterized LOC112288073)
- LOC112292349 (uncharacterized LOC112292349)
- LOC112295449 (serine/threonine-protein kinase AFC3)
- LOC112295509 (dual specificity protein kinase YAK1 homolog)
- LOC112295640 (dual specificity protein kinase YAK1 homolog)
- Pp3c21_19420
- Pp3c24_12290
- Pp3c24_12294
- Pp3c3_18910

Protein modification > phosphorylation > CMGC protein kinase superfamily > protein kinase (GSK) (7):
LOC112277954, LOC112290613, Pp3c12_11200, LOC112280187, LOC112281411, LOC112281232, LOC112277643

Protein modification > phosphorylation > CMGC protein kinase superfamily > protein kinase (SRPK) (3):
- LOC112290885 (uncharacterized LOC112290885)
- LOC112292012 (uncharacterized LOC112292012)
- Pp3c9_10940

Protein modification > phosphorylation > CMGC protein kinase superfamily > protein kinase (MAPK) (9):
LOC112278081, LOC112284802, LOC112284922, LOC112287053, LOC112288706, LOC112288821, LOC112289634, LOC112292587, Pp3c25_5330

Protein modification > phosphorylation > CMGC protein kinase superfamily > protein kinase (RCK) (4):
Pp3c14_20680, LOC112276260, LOC112294873, LOC112283142

Protein modification > phosphorylation > CMGC protein kinase superfamily > protein kinase (STN) (4):
- LOC112278003 (serine/threonine-protein kinase STN7, chloroplastic)
- LOC112281514 (serine/threonine-protein kinase STN7, chloroplastic)
- LOC112289309 (serine/threonine-protein kinase STN8, chloroplastic)
- Pp3c10_6850

Protein modification > phosphorylation > CMGC protein kinase superfamily > CK-II protein kinase heterodimer (8):
LOC112278833, LOC112279065, LOC112282942, LOC112283092, LOC112288852, LOC112290184, LOC112293449, Pp3c27_4120

Identifier: 18.4.3
Parent bin: Protein modification > phosphorylation
Child terms with annotated genes: Protein modification > phosphorylation > CMGC protein kinase superfamily > CDK protein kinase families (20); Protein modification > phosphorylation > CMGC protein kinase superfamily > protein kinase (CLK/LAMMER) (3); Protein modification > phosphorylation > CMGC protein kinase superfamily > protein kinase (DYRK) (14); Protein modification > phosphorylation > CMGC protein kinase superfamily > protein kinase (GSK) (7); Protein modification > phosphorylation > CMGC protein kinase superfamily > protein kinase (SRPK) (3); Protein modification > phosphorylation > CMGC protein kinase superfamily > protein kinase (MAPK) (9); Protein modification > phosphorylation > CMGC protein kinase superfamily > protein kinase (RCK) (4); Protein modification > phosphorylation > CMGC protein kinase superfamily > protein kinase (STN) (4); Protein modification > phosphorylation > CMGC protein kinase superfamily > CK-II protein kinase heterodimer (8)
